Organism: Alginatibacterium sediminis. Proteins placed by automatic annotation (unreviewed entries).

Sub-pathway: CO(2) and NH(3) from urea (urease route)
Step 1 of 1: urease (EC 3.5.1.5). Genes: ureA (DBZ36_20205, A0A420E5P4), ureB (DBZ36_20200, A0A420E5T3), ureC (DBZ36_20195, A0A420E5Y4)
  urea + 2 H2O + H(+) = hydrogencarbonate + 2 NH4(+) [RHEA:20557]

Pathway: urea degradation (nitrogen metabolism) in Alginatibacterium sediminis.
